A KEGG organism pathway
Organism: Lactobacillus gallinarum (Prokaryotes > Bacteria > Bacilli > Lactobacillus)
The steps and any description are KEGG's general ones. This genome's genes are matched to them by orthology.

Genes
AO203_00445: 16S ribosomal RNA [K01977]
AO203_00650: 16S ribosomal RNA [K01977]
AO203_02685: 16S ribosomal RNA [K01977]
AO203_02715: 16S ribosomal RNA [K01977]
AO203_04930: 16S ribosomal RNA [K01977]
AO203_00430: 23S ribosomal RNA [K01980]
AO203_00640: 23S ribosomal RNA [K01980]
AO203_02670: 23S ribosomal RNA [K01980]
AO203_02705: 23S ribosomal RNA [K01980]
AO203_04940: 23S ribosomal RNA [K01980]
AO203_00425: 5S ribosomal RNA [K01985]
AO203_00635: 5S ribosomal RNA [K01985]
AO203_02665: 5S ribosomal RNA [K01985]
AO203_02700: 5S ribosomal RNA [K01985]
AO203_04945: 5S ribosomal RNA [K01985]
AO203_07790: 30S ribosomal protein S1 [K02945]
AO203_10050: 30S ribosomal protein S2 [K02967]
AO203_01415: 30S ribosomal protein S3 [K02982]
AO203_06725: 30S ribosomal protein S4 [K02986]
AO203_01360: 30S ribosomal protein S5 [K02988]
AO203_03135: 30S ribosomal protein S6 [K02990]
AO203_01460: 30S ribosomal protein S7 [K02992]
AO203_01375: 30S ribosomal protein S8 [K02994]
AO203_01280: 30S ribosomal protein S9 [K02996]
AO203_01450: 30S ribosomal protein S10 [K02946]
AO203_01320: 30S ribosomal protein S11 [K02948]
AO203_01465: 30S ribosomal protein S12 [K02950]
AO203_01325: 30S ribosomal protein S13 [K02952]
rpsN (AO203_01380): 30S ribosomal protein S14 [K02954]
rpsN (AO203_06430): 30S ribosomal protein S14 [K02954]
AO203_07195: 30S ribosomal protein S15 [K02956]
rpsP (AO203_10125): 30S ribosomal protein S16 [K02959]
AO203_01400: 30S ribosomal protein S17 [K02961]
AO203_03125: 30S ribosomal protein S18 [K02963]
AO203_01425: 30S ribosomal protein S19 [K02965]
AO203_07190: 30S ribosomal protein S20 [K02968]
AO203_09415: 30S ribosomal protein S21 [K02970]
AO203_01135: 50S ribosomal protein L1 [K02863]
rplB (AO203_01430): 50S ribosomal protein L2 [K02886]
AO203_01445: 50S ribosomal protein L3 [K02906]
AO203_01440: 50S ribosomal protein L4 [K02926]
AO203_01385: 50S ribosomal protein L5 [K02931]
AO203_01370: 50S ribosomal protein L6 [K02933]
AO203_03100: 50S ribosomal protein L9 [K02939]
AO203_01080: 50S ribosomal protein L10 [K02864]
AO203_01140: 50S ribosomal protein L11 [K02867]
rplL (AO203_01075): 50S ribosomal protein L7/L12 [K02935]
AO203_01285: 50S ribosomal protein L13 [K02871]
AO203_01395: 50S ribosomal protein L14 [K02874]
AO203_01350: 50S ribosomal protein L15 [K02876]
AO203_01410: 50S ribosomal protein L16 [K02878]
AO203_01310: 50S ribosomal protein L17 [K02879]
AO203_01365: 50S ribosomal protein L18 [K02881]
rplS (AO203_10110): 50S ribosomal protein L19 [K02884]
AO203_11360: 50S ribosomal protein L20 [K02887]
AO203_10375: 50S ribosomal protein L21 [K02888]
AO203_01420: 50S ribosomal protein L22 [K02890]
AO203_01435: 50S ribosomal protein L23 [K02892]
AO203_01390: 50S ribosomal protein L24 [K02895]
AO203_10370: 50S ribosomal protein L27 [K02899]
AO203_10230: 50S ribosomal protein L28 [K02902]
AO203_01405: 50S ribosomal protein L29 [K02904]
AO203_01355: 50S ribosomal protein L30 [K02907]
AO203_01625: 50S ribosomal protein L31 type B [K02909]
AO203_07710: 50S ribosomal protein L32 [K02911]
AO203_11230: 50S ribosomal protein L33 [K02913]
AO203_03170: 50S ribosomal protein L34 [K02914]
rpmI (AO203_11365): 50S ribosomal protein L35 [K02916]
AO203_01330: 50S ribosomal protein L36 [K02919]

Name of this pathway: Ribosome - Lactobacillus gallinarum
KEGG pathway lgl03010
Class: Genetic Information Processing > Translation
